Organism: Populus trichocarpa
Source: PlantRegMap
Method: promoter motif matches that lie in conserved elements or pass the FunTFBS conservation filter

Targets with a functional binding site (FunTFBS) (39):
Potri.001G002700 Potri.001G033200 Potri.001G154100 Potri.001G173800 Potri.001G177400 Potri.001G404100 Potri.002G029900 Potri.002G049000 Potri.002G063700 Potri.002G262800 Potri.003G046100 Potri.003G169600 Potri.004G176100 Potri.004G187700 Potri.005G045200 Potri.005G178900 Potri.006G095700 Potri.006G138700 Potri.007G011800 Potri.008G128200 Potri.008G129000 Potri.009G027200 Potri.009G027400 Potri.009G065400 Potri.009G136400
Potri.010G047100 Potri.010G116500 Potri.012G002700 Potri.012G141300 Potri.013G055300 Potri.013G062800 Potri.014G094200 Potri.015G073400 Potri.015G143900 Potri.017G090100 Potri.018G026200 Potri.018G038100 Potri.018G043800 Potri.019G075600

Targets with a motif in a conserved element (87):
Potri.001G011600, Potri.001G011700, Potri.001G029700, Potri.001G099300, Potri.001G116700, Potri.001G137500, Potri.001G233100, Potri.001G301100, Potri.001G334500, Potri.001G348900, Potri.001G359300, Potri.001G402800, Potri.002G039100, Potri.002G088900, Potri.002G167100, Potri.002G170300, Potri.002G257800, Potri.003G110100, Potri.003G122400, Potri.003G209600, Potri.004G086300, Potri.004G106500, Potri.004G156000, Potri.004G162400, Potri.004G222200,
Potri.005G077200, Potri.005G096200, Potri.005G182600, Potri.005G218800, Potri.005G223200, Potri.005G234900, Potri.005G236700, Potri.006G040300, Potri.006G051100, Potri.006G061700, Potri.006G092400, Potri.006G114600, Potri.006G119400, Potri.006G138800, Potri.006G188700, Potri.007G007800, Potri.007G042500, Potri.008G057300, Potri.008G059200, Potri.008G142900, Potri.008G143300, Potri.008G170700, Potri.008G186100, Potri.008G190500, Potri.009G117300,
Potri.009G141500, Potri.010G012000, Potri.010G031700, Potri.010G112600, Potri.010G118800, Potri.010G131900, Potri.010G157900, Potri.010G188400, Potri.010G188600, Potri.010G199100, Potri.010G231100, Potri.010G248300, Potri.011G133000, Potri.011G169000, Potri.012G002000, Potri.012G080100, Potri.012G080300, Potri.013G140100, Potri.014G012600, Potri.014G025300, Potri.014G085700, Potri.014G115500, Potri.014G180600, Potri.015G012800, Potri.015G056800,
Potri.015G061100, Potri.015G096500, Potri.015G143700, Potri.016G017900, Potri.016G139100, Potri.017G035800, Potri.017G130300, Potri.018G095800, Potri.018G099900, Potri.019G132200, Potri.T112800, Potri.T138300

Regulon: Potri.006G101400 targets
